DUMP biosynthesis in Robiginitalea biformata HTCC2501

Class: Pyrimidine metabolism. Proteins placed by automatic annotation (unreviewed entries).

Sub-pathway: dUMP from dCTP (dUTP route)
Step 2 of 2: dUTP diphosphatase (EC 3.6.1.23). Genes: dut (RB2501_06525, A4CHX5)
  dUTP + H2O = dUMP + diphosphate + H(+) [RHEA:10248]
